Organism: Pandoraea anapnoica. Proteins placed by automatic annotation (unreviewed entries).

Sub-pathway: (S)-malate from isocitrate
Step 2 of 2: malate synthase (EC 2.3.3.9). Genes: glcB (PAN31117_03392, A0A5E5A970)
  glyoxylate + acetyl-CoA + H2O = (S)-malate + CoA + H(+) [RHEA:18181]

Pathway: glyoxylate cycle (carbohydrate metabolism) in Pandoraea anapnoica.
